LPS lipid A biosynthesis in Paraburkholderia solisilvae

Class: Bacterial outer membrane biogenesis. Proteins placed by automatic annotation (unreviewed entries).

Member: glucosamine-1-phosphate N-acetyltransferase (EC 2.3.1.157); UDP-N-acetylglucosamine diphosphorylase (EC 2.7.7.23). Genes: glmU (LMG29739_03759, A0A6J5E9J8)
  alpha-D-glucosamine 1-phosphate + acetyl-CoA = N-acetyl-alpha-D-glucosamine 1-phosphate + CoA + H(+) [RHEA:13725]
  N-acetyl-alpha-D-glucosamine 1-phosphate + UTP + H(+) = UDP-N-acetyl-alpha-D-glucosamine + diphosphate [RHEA:13509]
Member: UDP-3-O-(3-hydroxymyristoyl)glucosamine N-acyltransferase (EC 2.3.1.191). Genes: lpxD_2 (LMG29739_04469, A0A6J5EGU4)
  a UDP-3-O-[(3R)-3-hydroxyacyl]-alpha-D-glucosamine + a (3R)-hydroxyacyl-[ACP] = a UDP-2-N,3-O-bis[(3R)-3-hydroxyacyl]-alpha-D-glucosamine + holo-[ACP] + H(+) [RHEA:53836]
Member: lipid-A-disaccharide synthase (EC 2.4.1.182). Genes: lpxB (LMG29739_04472, A0A6J5EIT0)
  a lipid X + a UDP-2-N,3-O-bis[(3R)-3-hydroxyacyl]-alpha-D-glucosamine = a lipid A disaccharide + UDP + H(+) [RHEA:67828]
